One subsystem of EMBL GEMs Chromobacterium amazonense DSM 26508, a genome-scale metabolic model of Chromobacterium amazonense DSM 26508: 5 reactions and 4 genes.
The model file names no subsystems; reactions are grouped by the subsystem or pathway that their identifiers have in BiGG, VMH, KEGG or MetaCyc, so a group may be only a fragment of its pathway.

1. Carbamate kinase, EC 2.7.2.2
   ATP + CO2 + Ammonium <-> ADP + Carbamoyl phosphate + 2 H+  (cytosol)
   Genes: WP_071109158.1

2. GLYCL 2, EC 2.1.2.10
   CO2 + 5,10-Methylenetetrahydrofolate + Nicotinamide adenine dinucleotide - reduced + Ammonium -> Glycine + Nicotinamide adenine dinucleotide + 5,6,7,8-Tetrahydrofolate  (cytosol)
   Genes: WP_071109121.1

3. Carboxylic acid dissociation
   CO2 + H2O <-> Carbonic acid  (cytosol)
   Genes: WP_052246589.1

4. Nitric oxide dioxygenase, EC 1.14.12.17
   Nicotinamide adenine dinucleotide - reduced + 2 Nitric oxide + 2 O2 -> H+ + Nicotinamide adenine dinucleotide + 2 Nitrate  (cytosol)
   Genes: WP_071109093.1

5. Nitric oxide dioxygenase, EC 1.14.12.17
   Nicotinamide adenine dinucleotide phosphate - reduced + 2 Nitric oxide + 2 O2 -> H+ + Nicotinamide adenine dinucleotide phosphate + 2 Nitrate  (cytosol)
   Genes: WP_071109093.1

Genes: WP_071109158.1, WP_071109121.1, WP_052246589.1, WP_071109093.1

Subsystem: Nitrogen metabolism